L-histidine degradation into L-glutamate in Halpernia humi

Class: Amino-acid degradation. Proteins placed by automatic annotation (unreviewed entries).

Sub-pathway: N-formimidoyl-L-glutamate from L-histidine
Step 1 of 3: histidine ammonia-lyase (EC 4.3.1.3). Genes: SAMN05421847_2572 (A0A1H6ASI1)
  L-histidine = trans-urocanate + NH4(+) [RHEA:21232]
Step 2 of 3: urocanate hydratase (EC 4.2.1.49). Genes: SAMN05421847_2428 (A0A1H6AJ90)
  4-imidazolone-5-propanoate = trans-urocanate + H2O [RHEA:13101]

Sub-pathway: L-glutamate from N-formimidoyl-L-glutamate (hydrolase route)
Step 1 of 1: formimidoylglutamase (EC 3.5.3.8). Genes: hutG (SAMN05421847_1477, A0A1H5XLK5)
  N-formimidoyl-L-glutamate + H2O = formamide + L-glutamate [RHEA:22492]
